One subsystem of EMBL GEMs Altererythrobacter troitsensis JCM 17037, a genome-scale metabolic model of Altererythrobacter troitsensis JCM 17037: 12 reactions and 11 genes.
The model file names no subsystems; reactions are grouped by the subsystem or pathway that their identifiers have in BiGG, VMH, KEGG or MetaCyc, so a group may be only a fragment of its pathway.

1. Adenosylhomocysteinase, EC 3.3.1.1
   S-Adenosyl-L-homocysteine + H2O <=> Adenosine + L-Homocysteine  (cytosol)
   Genes: WP_083495254.1

2. Methionine synthase, EC 2.1.1.13
   5-Methyltetrahydrofolate + L-Homocysteine => H+ + L-Methionine + 5,6,7,8-Tetrahydrofolate  (cytosol)
   Genes: WP_057884075.1

3. Methionine adenosyltransferase, EC 2.5.1.6
   ATP + H2O + L-Methionine => S-Adenosyl-L-methionine + Phosphate + Diphosphate  (cytosol)
   Genes: WP_057881977.1

4. Methionine g lyase, EC 4.4.1.11
   H2O + L-Methionine => 2-Oxobutanoate + Ammonium + Methanethiol  (cytosol)
   Genes: WP_057883102.1

5. Methionine oxidation (spontaneous)
   Hydrogen peroxide + L-Methionine => H2O + L-Methionine Sulfoxide  (cytosol)
   Genes: none (spontaneous)

6. L-methionine-S-oxide reductase, EC 1.8.4.14
   L-Methionine Sulfoxide + Reduced thioredoxin => H2O + L-Methionine + Oxidized thioredoxin  (cytosol)
   Genes: WP_057882347.1 or (WP_057881936.1 and WP_057882933.1)

7. Methionine oxidation 2 (spontaneous)
   Hydrogen peroxide + L-Methionine => H2O + L-methionine-R-sulfoxide  (cytosol)
   Genes: none (spontaneous)

8. L-methionine-R-sulfoxide reductase, EC 1.8.4.14
   L-methionine-R-sulfoxide + Reduced thioredoxin => H2O + L-Methionine + Oxidized thioredoxin  (cytosol)
   Genes: WP_057881946.1 or WP_057882347.1 or (WP_057881946.1 and WP_057882933.1)

9. METS, EC 2.1.1.13
   5-Methyltetrahydrofolate + L-Homocysteine => L-Methionine + 5,6,7,8-Tetrahydrofolate  (cytosol)
   Genes: WP_057884075.1

10. Homoserine O trans acetylase, EC 2.3.1.31
   Acetyl-CoA + L-Homoserine <=> CoA + O Acetyl L homoserine  (cytosol)
   Genes: WP_057882434.1 and WP_057882435.1

11. Metb1, EC 2.5.1.48
   L-Cysteine + O Acetyl L homoserine => Acetate + L-Cystathionine + H+  (cytosol)

12. Cystathionine b-lyase, EC 4.4.1.8
   L-Cystathionine + H2O => L-Homocysteine + Ammonium + Pyruvate  (cytosol)
   Genes: WP_083495361.1

Subsystem: Methionine Metabolism